Organism: Herbidospora solisilvae. Proteins placed by automatic annotation (unreviewed entries).

Sub-pathway: NH(3) and pyruvate from L-alanine
Step 1 of 1: alanine dehydrogenase (EC 1.4.1.1). Genes: ald (GT755_22005, A0A7C9NGB0)
  L-alanine + NAD(+) + H2O = pyruvate + NH4(+) + NADH + H(+) [RHEA:18405]

Pathway: L-alanine degradation via dehydrogenase pathway (amino-acid degradation) in Herbidospora solisilvae.
